MapMan bin: Cell cycle organisation > cytokinesis > cell-plate formation > phragmoplastin-interacting factor (PHIP1)
Species: Amborella trichopoda
Database: MapMan bin assignment (PLAZA 5.0)
Identifier: 13.4.2.7
Parent bin: Cell cycle organisation > cytokinesis > cell-plate formation

Genes assigned to this bin (1):
- ATR0113G011
